EMBL GEMs Carnobacterium viridans MPL 11: Transport, Outer Membrane Porin
Organism: Carnobacterium viridans MPL 11
24 reactions and 2 genes.
The model file names no subsystems; reactions are grouped by the subsystem or pathway that their identifiers have in BiGG, VMH, KEGG or MetaCyc, so a group may be only a fragment of its pathway.

reaction | equation | compartment | EC | gene rule | PMID
LalaDgluMdapDala (pentapeptide) transport via diffusion (extracellular to periplasm) | L-alanine-D-glutamate-meso-2,6-diaminoheptanedioate-D-alanine [extracellular space] <-> L-alanine-D-glutamate-meso-2,6-diaminoheptanedioate-D-alanine [periplasm] | several | - | - | -
Adenine transport via diffusion (extracellular to periplasm) | Adenine [extracellular space] <-> Adenine [periplasm] | several | - | - | -
GlcNAc-anhMurNAc transport via diffusion (extracellular to periplasm) | N-Acetyl-D-glucosamine(anhydrous)N-Acetylmuramic acid [extracellular space] <-> N-Acetyl-D-glucosamine(anhydrous)N-Acetylmuramic acid [periplasm] | several | - | - | -
L-aspartate transport via diffusion (extracellular to periplasm) | L-Aspartate [extracellular space] <-> L-Aspartate [periplasm] | several | - | - | -
Cadmium (Cd+2) transport via diffusion (extracellular to periplasm) | Cadmium [extracellular space] <-> Cadmium [periplasm] | several | - | - | -
Cellobiose transport transport via diffusion extracellular to periplasm | Cellobiose [extracellular space] <-> Cellobiose [periplasm] | several | - | WP_089977026.1 or WP_089977588.1 | -
Cellobiose transport via permease | Cellobiose [periplasm] -> Cellobiose [cytosol] | several | - | - | -
Chloride (Cl-1) transport via diffusion (extracellular to periplasm) | Chloride [extracellular space] <-> Chloride [periplasm] | several | - | - | -
L-carnitine transport via diffusion (extracellular to periplasm) | L-Carnitine [extracellular space] <-> L-Carnitine [periplasm] | several | - | - | -
Cytosine transport via diffusion (extracellular to periplasm) | Cytosine [extracellular space] <-> Cytosine [periplasm] | several | - | - | -
Copper (Cu+1) transport via diffusion (extracellular to periplasm) | Cu+ [extracellular space] <-> Cu+ [periplasm] | several | - | - | -
D-Alanine transport via diffusion (extracellular to periplasm) | D-Alanine [extracellular space] <-> D-Alanine [periplasm] | several | - | - | -
D-arabinose transport via diffusion (extracellular to periplasm) | D Arabinose [extracellular space] <-> D Arabinose [periplasm] | several | - | WP_089977026.1 or WP_089977588.1 | -
Glycero-3-phosphoethanolamine transport via diffusion (extracellular to periplasm) | Sn-Glycero-3-phosphoethanolamine [extracellular space] <-> Sn-Glycero-3-phosphoethanolamine [periplasm] | several | - | - | -
D-galactose transport via diffusion (extracellular to periplasm) | D-Galactose [extracellular space] <-> D-Galactose [periplasm] | several | - | - | -
H2O transport via diffusion (extracellular to periplasm) | H2O [extracellular space] <-> H2O [periplasm] | several | - | none (spontaneous) | -
H2s transport via diffusion (extracellular to periplasm) | Hydrogen sulfide [extracellular space] <-> Hydrogen sulfide [periplasm] | several | - | - | -
Lactose transport via diffusion (extracellular to periplasm) | Lactose [extracellular space] <-> Lactose [periplasm] | several | - | - | -
Magnesium (Mg+2) transport via diffusion (extracellular to periplasm) | Magnesium [extracellular space] <-> Magnesium [periplasm] | several | - | - | -
Manganese (Mn+2) transport via diffusion (extracellular to periplasm) | Mn2+ [extracellular space] <-> Mn2+ [periplasm] | several | - | - | -
Ammonia transport via diffusion (extracellular to periplasm) | Ammonium [extracellular space] <-> Ammonium [periplasm] | several | - | none (spontaneous) | -
Putrescine transport via diffusion (extracellular to periplasm) | Putrescine [extracellular space] <-> Putrescine [periplasm] | several | - | - | -
Sucrose transport transport via diffusion (extracellular to periplasm) | Sucrose [extracellular space] <-> Sucrose [periplasm] | several | - | - | -
Uracil transport via diffusion (extracellular to periplasm) | Uracil [extracellular space] <-> Uracil [periplasm] | several | - | - | -